Organism: Phreatobacter oligotrophus. Proteins placed by automatic annotation (unreviewed entries).

Sub-pathway: 3-deoxy-D-manno-octulosonate from D-ribulose 5-phosphate
Step 2 of 3: 3-deoxy-8-phosphooctulonate synthase (EC 2.5.1.55). Genes: kdsA (C8P69_104387, A0A2T4Z626)
  D-arabinose 5-phosphate + phosphoenolpyruvate + H2O = 3-deoxy-alpha-D-manno-2-octulosonate-8-phosphate + phosphate [RHEA:14053]

Pathway: 3-deoxy-D-manno-octulosonate biosynthesis (carbohydrate biosynthesis) in Phreatobacter oligotrophus.
